# Protein modification > phosphorylation > protein tyrosine phosphatase (PTP) superfamily > classical PTP phosphatase

Organism: Tarenaya hassleriana
Source: MapMan bin assignment (PLAZA 5.0)

Genes assigned to this bin (1):
- THA.LOC104800104

Identifier: 18.4.24.1
Parent bin: Protein modification > phosphorylation > protein tyrosine phosphatase (PTP) superfamily
